EMBL GEMs Intrasporangium chromatireducens Q5 1: genome-scale metabolic model of Intrasporangium chromatireducens Q5 1
Built automatically with CarveMe from the RefSeq genome (Machado et al. 2018, PMID 30192979).

The model has 1530 reactions, 1079 metabolites and 873 genes. Metabolites by compartment: cytosol 788, periplasm 151, extracellular space 140.
The model file names no subsystems; reactions are grouped by the subsystem or pathway that their identifiers have in BiGG, VMH, KEGG or MetaCyc, so a group may be only a fragment of its pathway.

Subsystems (reactions, genes):
- Exchange and demand reactions: 139, 0
- Cell Envelope Biosynthesis: 112, 52
- Transport, Inner Membrane: 108, 81
- Cofactor and Prosthetic Group Biosynthesis: 108, 99
- Alternate Carbon Metabolism: 102, 100
- Nucleotide Salvage Pathway: 102, 52
- Glycerophospholipid metabolism: 78, 20
- Transport: 77, 76
- Membrane Lipid Metabolism: 49, 31
- Transport, Outer Membrane Porin: 47, 1
- Inorganic Ion Transport and Metabolism: 35, 25
- Transport, extracellular: 33, 25
- Arginine and proline metabolism: 25, 31
- Glycolysis / Gluconeogenesis: 24, 31
- Purine and Pyrimidine Biosynthesis: 23, 23
- Reactions with no subsystem: 22, 14
- Methionine Metabolism: 21, 18
- Tyrosine, Tryptophan, and Phenylalanine Metabolism: 19, 20
- Valine, leucine, and isoleucine metabolism: 18, 16
- Aromatic Compounds Degradation, Toluene Pathway: 17, 7
- Folate Metabolism: 16, 18
- Transport, Outer Membrane: 15, 1
- Murein Recycling: 14, 18
- Histidine metabolism: 14, 15
- Oxidative Phosphorylation: 14, 20
- Aromatic Compounds Degradation, B Ketoadipate pathway: 13, 14
- Pyruvate metabolism: 13, 15
- Threonine and Lysine Metabolism: 13, 18
- Cysteine Metabolism: 12, 16
- Fatty Acid Metabolism: 10, 7
- Glycine and Serine Metabolism: 10, 13
- Murein Biosynthesis: 10, 4
- Citric Acid Cycle: 9, 13
- Pentose phosphate pathway: 9, 11
- Carbohydrates and related molecules: 7, 3
- 4 hydroxyphenylacetate catabolism: 6, 4
- Amino acids and related molecules: 6, 5
- Redox Metabolism: 6, 9
- Lysine metabolism: 6, 5
- Anaplerotic Reactions: 6, 7
- Lipids: 5, 4
- Alanine and Aspartate Metabolism: 5, 6
- Sulfur metabolism: 5, 3
- Valine, leucine and isoleucine degradation: 5, 4
- Central Metabolism: 5, 10
- Vitamins and Cofactor Biosynthesis: 4, 4
- TCA cycle: 4, 7
- Amino Acid Metabolism: 4, 6
- Nitrogen metabolism: 4, 3
- Methylglyoxal Metabolism: 4, 6
- Aromatic Compound degradation: 4, 4
- Polyprenyl Metabolism: 4, 1
- Phosphate and sulfur: 4, 1
- Glutamate metabolism: 4, 6
- Glycine, serine, alanine, and threonine metabolism: 4, 4
- Aromatic Acid Breakdown: 3, 2
- Tyrosine metabolism: 3, 2
- Fatty Acid Degradation: 3, 7
- Riboflavin metabolism: 3, 3
- Propanoate metabolism: 3, 5
- Nucleotide Metabolism: 3, 3
- Glycerolipid metabolism: 3, 5
- Membrane bioenergetics: 3, 1
- Pyrimidine metabolism: 3, 2
- Fatty acid activation: 3, 5
- Fructose and mannose metabolism: 3, 3
- Galactose metabolism: 3, 3
- Glyoxylate and dicarboxylate metabolism: 3, 7
- NAD Metabolism: 3, 2
- Nucleotides and nucleic acids: 2, 1
- ATP-driven transport: 2, 10
- Glycine, serine and threonine metabolism: 2, 3
- Other Amino Acid Metabolism: 2, 1
- Secondary transporters: 2, 2
- Energy Metabolism: 2, 1
- Glyoxylate Metabolism: 2, 2
- Purine metabolism: 2, 2
- Sugar Metabolism: 2, 2
- Biomass and maintenance functions: 2, 3
- Gluconeogenesis: 2, 3
- Respiration: 2, 2
- Cofactor Metabolism: 2, 2
- Benzoate degradation: 1, 2
- Aminosugars metabolism: 1, 1
- IMP Biosynthesis: 1, 3
- Ubiquinone Biosynthesis: 1, 1
- Alternate Carbon and Nitrogen source, Amines and Polyamines Metabolism: 1, 1
- Folate biosynthesis: 1, 1
- UTP/CTP de novo Synthesis: 1, 1
- Phenylacetyl-CoA pathway: 1, 4
- Respiratory chain: 1, 2
- Putative Transporters: 1, 0
- One carbon pool by folate: 1, 1
- Calvin cycle/Pentose phosphate pathway: 1, 0
- Glutathione metabolism: 1, 1
- Butanoate metabolism: 1, 0
- Terpenoid backbone biosynthesis: 1, 2
- Channel-type facilitator: 1, 5
- Starch and sucrose metabolism: 1, 1
- Inositol phosphate metabolism: 1, 1
- 1 2 Propanediol Catabolism: 1, 1
- Inositol Metabolism: 1, 1
- Nicotinate and nicotinamide metabolism: 1, 1
- Other: 1, 0
- Phenylalanine metabolism: 1, 5
- CoA Biosynthesis: 1, 1
- Vitamin B6 metabolism: 1, 1
- Oxidoreduction of electron transfer metabolites: 1, 1
- Sulfur Cysteine and methionine metabolism: 1, 0
- Cofactor and Prosthetic Group Metabolism: 1, 3
- Tryptophan metabolism: 1, 2

Biomass reaction Biomass reaction: 0.000215957 10-Formyltetrahydrofolate + 0.497466 L-Alanine + 0.000215957 S-Adenosyl-L-methionine + 0.286451 L-Arginine + 0.233442 L-Asparagine + 0.233442 L-Aspartate + 52.4155 ATP + 0.00504062 Calcium + 0.00504062 Chloride + 0.000557809 Coenzyme A + 9.68419e-05 Co2+ + 0.129292 CTP + 0.000686609 Cu2+ + 0.0886878 L-Cysteine + 0.0253397 DATP + 0.0261638 DCTP + 0.0261638 DGTP + 0.0253397 DTTP + 0.000215957 Flavin adenine dinucleotide oxidized + 0.00650293 Fe2+ + 0.00756142 Fe3+ + 0.254849 L-Glutamine + 0.254849 L-Glutamate + 0.59329 Glycine + 0.208303 GTP + 47.0666 H2O + 0.0917461 L-Histidine + 0.281354 L-Isoleucine + 0.189029 Potassium + 0.436303 L-Leucine + 0.332324 L-Lysine + 0.148832 L-Methionine + 0.00840103 Magnesium + 0.000215957 5,10-Methylenetetrahydrofolate + 0.000669178 Mn2+ + 9.68419e-05 Menaquinol 8 + 0.00177318 Nicotinamide adenine dinucleotide + 0.000432883 Nicotinamide adenine dinucleotide phosphate + 0.179414 L-Phenylalanine + 0.214074 L-Proline + 0.000215957 Pyridoxal 5'-phosphate + 0.000215957 Riboflavin + 0.208977 L-Serine + 0.004201 Sulfate + 0.000215957 5,6,7,8-Tetrahydrofolate + 0.000215957 Thiamine diphosphate + 0.245675 L-Threonine + 0.0550478 L-Tryptophan + 0.133541 L-Tyrosine + 0.0968419 Undecaprenyl-diphospho-N-acetylmuramoyl-(N-acetylglucosamine)-L-ala-D-glu-meso-2,6-diaminopimeloyl-D-ala-D-ala + 0.139553 UTP + 0.409798 L-Valine + 0.000330231 Zinc => 52.2462 ADP + 52.2462 H+ + 52.242 Phosphate + 0.749462 Diphosphate